Organism: Nitrosococcus oceani ATCC 19707. Proteins placed by automatic annotation (unreviewed entries).

Sub-pathway: L-homocysteine from O-succinyl-L-homoserine
Step 1 of 1. Genes: metZ (Noc_1151, Q3JBZ1)
  O-succinyl-L-homoserine + hydrogen sulfide = L-homocysteine + succinate [RHEA:27826]

Sub-pathway: L-homoserine from L-aspartate
Step 1 of 3: aspartate kinase (EC 2.7.2.4). Genes: Noc_1029 (Q3JCA9), Noc_0927 (Q3JCK7)
  L-aspartate + ATP = 4-phospho-L-aspartate + ADP [RHEA:23776]
Step 2 of 3: aspartate-semialdehyde dehydrogenase (EC 1.2.1.11). Genes: asd (Noc_1016, Q3JCC2)
  L-aspartate 4-semialdehyde + phosphate + NADP(+) = 4-phospho-L-aspartate + NADPH + H(+) [RHEA:24284]
Step 3 of 3: homoserine dehydrogenase (EC 1.1.1.3). Genes: Noc_2454 (Q3J8D9)
  L-homoserine + NAD(+) = L-aspartate 4-semialdehyde + NADH + H(+) [RHEA:15757]

Sub-pathway: L-methionine from L-homocysteine (MetH route)
Step 1 of 1: methionine synthase (EC 2.1.1.13). Genes: Noc_1206 (Q3JBT9)
  (6S)-5-methyl-5,6,7,8-tetrahydrofolate + L-homocysteine = (6S)-5,6,7,8-tetrahydrofolate + L-methionine [RHEA:11172]

Pathway: L-methionine biosynthesis via de novo pathway (amino-acid biosynthesis) in Nitrosococcus oceani ATCC 19707.
